IMP biosynthesis via salvage pathway in Mycolicibacterium bacteremicum

Class: Purine metabolism. Proteins placed by automatic annotation (unreviewed entries).

Sub-pathway: IMP from hypoxanthine
Step 1 of 1: hypoxanthine phosphoribosyltransferase (EC 2.4.2.8). Genes: BST17_13395 (A0A1W9YXA0)
  IMP + diphosphate = hypoxanthine + 5-phospho-alpha-D-ribose 1-diphosphate [RHEA:17973]
  GMP + diphosphate = guanine + 5-phospho-alpha-D-ribose 1-diphosphate [RHEA:25424]
